AGORA2 Bacillus licheniformis ERR2230161: Fatty acid synthesis (part 2 of 2)
Organism: Bacillus licheniformis ERR2230161
144 reactions and 20 genes.

80. 3-oxoacyl-[acyl-carrier-protein] synthase (n-C16:0) (3OAS160), EC 2.3.1.41
   H+ + Malonyl-[acyl-carrier protein] + Myristoyl-ACP (n-C14:0ACP) → 3-Oxohexadecanoyl-[acyl-carrier protein] + acyl carrier protein + CO2  (cytosol)
   Genes: ERR2230161.contigs.RAST.CDS.2840 and ERR2230161.contigs.RAST.CDS.2841

81. 3-oxoacyl-[acyl-carrier-protein] reductase (n-C16:0) (3OAR160), EC 1.1.1.100
   3-Oxohexadecanoyl-[acyl-carrier protein] + H+ + NADPH ⇌ R-3-hydroxypalmitoyl-[acyl-carrier protein] + NADP+  (cytosol)
   Genes: ERR2230161.contigs.RAST.CDS.881 or ERR2230161.contigs.RAST.CDS.3348 or ERR2230161.contigs.RAST.CDS.2456

82. enoyl-[acyl-carrier-protein] reductase (NADPH) (n-C14:0) (EAR140y), EC 1.3.1.10
   H+ + NADPH + trans-Tetradec-2-enoyl-[acyl-carrier protein] → Myristoyl-ACP (n-C14:0ACP) + NADP+  (cytosol)
   Genes: ERR2230161.contigs.RAST.CDS.1775

83. 14mtpentdec2eACP[c][e]:nad[c]P+ oxidoreductase (A-specific) (EAR14M15), EC 1.3.1.10
   14-methyl-trans-pentadec-2-enoyl-ACP + H+ + NADPH → 14-methyl-pentadecanoyl-ACP + NADP+  (cytosol)
   Genes: ERR2230161.contigs.RAST.CDS.1775

84. 14-methyl-trans-pentadec-2-enoyl-ACPNAD+ oxidoreductase (A-specific) (EAR14M15x), EC 1.3.1.9
   14-methyl-trans-pentadec-2-enoyl-ACP + H+ + NADH → 14-methyl-pentadecanoyl-ACP + NAD+  (cytosol)
   Genes: ERR2230161.contigs.RAST.CDS.2890

85. enoyl-[acyl-carrier-protein] reductase (NADH) (n-C16:0) (EAR160x), EC 1.3.1.9
   H+ + NADH + trans-Hexadec-2-enoyl-[acyl-carrier protein] → NAD+ + Palmitoyl-ACP (n-C16:0ACP)  (cytosol)
   Genes: ERR2230161.contigs.RAST.CDS.2890

86. 3-oxoacyl-[acyl-carrier-protein] synthase (n-C18:0) (3OAS180), EC 2.3.1.41
   H+ + Malonyl-[acyl-carrier protein] + Palmitoyl-ACP (n-C16:0ACP) → 3-Oxooctadecanoyl-[acyl-carrier protein] + acyl carrier protein + CO2  (cytosol)
   Genes: ERR2230161.contigs.RAST.CDS.2841 and ERR2230161.contigs.RAST.CDS.2840

87. 3-oxoacyl-[acyl-carrier-protein] reductase (n-C18:0) (3OAR180), EC 1.1.1.100
   3-Oxooctadecanoyl-[acyl-carrier protein] + H+ + NADPH ⇌ (R)-3-Hydroxyoctadecanoyl-[acyl-carrier protein] + NADP+  (cytosol)
   Genes: ERR2230161.contigs.RAST.CDS.2456 or ERR2230161.contigs.RAST.CDS.3348 or ERR2230161.contigs.RAST.CDS.881

88. enoyl-[acyl-carrier-protein] reductase (NADPH) (n-C16:0) (EAR160y), EC 1.3.1.10
   H+ + NADPH + trans-Hexadec-2-enoyl-[acyl-carrier protein] → NADP+ + Palmitoyl-ACP (n-C16:0ACP)  (cytosol)
   Genes: ERR2230161.contigs.RAST.CDS.1775

89. enoyl-[acyl-carrier-protein] reductase (NADH) (n-C18:0) (EAR180x), EC 1.3.1.9
   H+ + NADH + trans-octadec-2-enoyl-[acyl-carrier protein] → NAD+ + Octadecanoyl-ACP (n-C18:0ACP)  (cytosol)
   Genes: ERR2230161.contigs.RAST.CDS.2890

90. enoyl-[acyl-carrier-protein] reductase (NADPH) (n-C18:0) (EAR180y), EC 1.3.1.10
   H+ + NADPH + trans-octadec-2-enoyl-[acyl-carrier protein] → NADP+ + Octadecanoyl-ACP (n-C18:0ACP)  (cytosol)
   Genes: ERR2230161.contigs.RAST.CDS.1775

91. enoyl-[acyl-carrier-protein] reductase (NADH) (n-C4:0) (EAR40x), EC 1.3.1.9
   But-2-enoyl-[acyl-carrier protein] + H+ + NADH → Butyryl-ACP (n-C4:0ACP) + NAD+  (cytosol)
   Genes: ERR2230161.contigs.RAST.CDS.2890

92. 3-oxoacyl-[acyl-carrier-protein] synthase (n-C6:0) (3OAS60), EC 2.3.1.41
   Butyryl-ACP (n-C4:0ACP) + H+ + Malonyl-[acyl-carrier protein] → 3-Oxohexanoyl-[acyl-carrier protein] + acyl carrier protein + CO2  (cytosol)
   Genes: ERR2230161.contigs.RAST.CDS.2840 and ERR2230161.contigs.RAST.CDS.2841

93. 3-oxoacyl-[acyl-carrier-protein] reductase (n-C6:0) (3OAR60), EC 1.1.1.100
   3-Oxohexanoyl-[acyl-carrier protein] + H+ + NADPH ⇌ (R)-3-Hydroxyhexanoyl-[acyl-carrier protein] + NADP+  (cytosol)
   Genes: ERR2230161.contigs.RAST.CDS.2456 or ERR2230161.contigs.RAST.CDS.881 or ERR2230161.contigs.RAST.CDS.3348

94. enoyl-[acyl-carrier-protein] reductase (NADPH) (n-C4:0) (EAR40y), EC 1.3.1.10
   But-2-enoyl-[acyl-carrier protein] + H+ + NADPH → Butyryl-ACP (n-C4:0ACP) + NADP+  (cytosol)
   Genes: ERR2230161.contigs.RAST.CDS.1775

95. 4mtpent2eACP[c][e]:nad[c]P+ oxidoreductase (A-specific) (EAR4M5), EC 1.3.1.10
   4-methyl-trans-pent-2-enoyl-ACP + H+ + NADPH → 4-methyl-pentanoyl-ACP + NADP+  (cytosol)
   Genes: ERR2230161.contigs.RAST.CDS.1775

96. 4-methyl-pentanoyl-ACPmalonyl-[acyl-carrier-protein] C-acyltransferase (decarboxylating) (3OAS4M5), EC 2.3.1.41
   4-methyl-pentanoyl-ACP + H+ + Malonyl-[acyl-carrier protein] → 6-methyl-3-oxo-heptanoyl-ACP + acyl carrier protein + CO2  (cytosol)
   Genes: ERR2230161.contigs.RAST.CDS.2841 and ERR2230161.contigs.RAST.CDS.2840

97. 6-methyl-3-oxo-heptanoyl-ACPNADP+ oxidoreductase (3OAR6M7), EC 1.1.1.100
   6-methyl-3-oxo-heptanoyl-ACP + H+ + NADPH ⇌ 6-methyl-3-hydroxy-heptanoyl-ACP + NADP+  (cytosol)
   Genes: ERR2230161.contigs.RAST.CDS.881 or ERR2230161.contigs.RAST.CDS.3348 or ERR2230161.contigs.RAST.CDS.2456

98. 4-methyl-trans-pent-2-enoyl-ACPNAD+ oxidoreductase (A-specific) (EAR4M5x), EC 1.3.1.9
   4-methyl-trans-pent-2-enoyl-ACP + H+ + NADH → 4-methyl-pentanoyl-ACP + NAD+  (cytosol)
   Genes: ERR2230161.contigs.RAST.CDS.2890

99. enoyl-[acyl-carrier-protein] reductase (NADH) (n-C6:0) (EAR60x), EC 1.3.1.9
   H+ + NADH + trans-Hex-2-enoyl-[acyl-carrier protein] → Hexanoyl-ACP (n-C6:0ACP) + NAD+  (cytosol)
   Genes: ERR2230161.contigs.RAST.CDS.2890

100. 3-oxoacyl-[acyl-carrier-protein] synthase (n-C8:0) (3OAS80), EC 2.3.1.41
   H+ + Hexanoyl-ACP (n-C6:0ACP) + Malonyl-[acyl-carrier protein] → 3-Oxooctanoyl-[acyl-carrier protein] + acyl carrier protein + CO2  (cytosol)
   Genes: ERR2230161.contigs.RAST.CDS.2840 and ERR2230161.contigs.RAST.CDS.2841

101. 3-oxoacyl-[acyl-carrier-protein] reductase (n-C8:0) (3OAR80), EC 1.1.1.100
   3-Oxooctanoyl-[acyl-carrier protein] + H+ + NADPH ⇌ (R)-3-Hydroxyoctanoyl-[acyl-carrier protein] + NADP+  (cytosol)
   Genes: ERR2230161.contigs.RAST.CDS.881 or ERR2230161.contigs.RAST.CDS.3348 or ERR2230161.contigs.RAST.CDS.2456

102. enoyl-[acyl-carrier-protein] reductase (NADPH) (n-C6:0) (EAR60y), EC 1.3.1.10
   H+ + NADPH + trans-Hex-2-enoyl-[acyl-carrier protein] → Hexanoyl-ACP (n-C6:0ACP) + NADP+  (cytosol)
   Genes: ERR2230161.contigs.RAST.CDS.1775

103. 6mthept2eACP[c][e]:nad[c]P+ oxidoreductase (A-specific) (EAR6M7), EC 1.3.1.10
   6-methyl-trans-hept-2-enoyl-ACP + H+ + NADPH → 6-methyl-heptanoyl-ACP + NADP+  (cytosol)
   Genes: ERR2230161.contigs.RAST.CDS.1775

104. 6-methyl-heptanoyl-ACPmalonyl-[acyl-carrier-protein] C-acyltransferase (decarboxylating) (3OAS6M7), EC 2.3.1.41
   6-methyl-heptanoyl-ACP + H+ + Malonyl-[acyl-carrier protein] → 8-methyl-3-oxo-nonanoyl-ACP + acyl carrier protein + CO2  (cytosol)
   Genes: ERR2230161.contigs.RAST.CDS.2841 and ERR2230161.contigs.RAST.CDS.2840

105. 8-methyl-3-oxo-nonanoyl-ACPNADP+ oxidoreductase (3OAR8M9), EC 1.1.1.100
   8-methyl-3-oxo-nonanoyl-ACP + H+ + NADPH ⇌ 8-methyl-3-hydroxy-nonanoyl-ACP + NADP+  (cytosol)
   Genes: ERR2230161.contigs.RAST.CDS.2456 or ERR2230161.contigs.RAST.CDS.3348 or ERR2230161.contigs.RAST.CDS.881

106. 6-methyl-trans-hept-2-enoyl-ACPNAD+ oxidoreductase (A-specific) (EAR6M7x), EC 1.3.1.9
   6-methyl-trans-hept-2-enoyl-ACP + H+ + NADH → 6-methyl-heptanoyl-ACP + NAD+  (cytosol)
   Genes: ERR2230161.contigs.RAST.CDS.2890

107. enoyl-[acyl-carrier-protein] reductase (NADH) (n-C8:0) (EAR80x), EC 1.3.1.9
   H+ + NADH + trans-Oct-2-enoyl-[acyl-carrier protein] → NAD+ + Octanoyl-ACP (n-C8:0ACP)  (cytosol)
   Genes: ERR2230161.contigs.RAST.CDS.2890

108. 3-oxoacyl-[acyl-carrier-protein] synthase (n-C10:0) (3OAS100), EC 2.3.1.41
   H+ + Malonyl-[acyl-carrier protein] + Octanoyl-ACP (n-C8:0ACP) → 3-Oxodecanoyl-[acyl-carrier protein] + acyl carrier protein + CO2  (cytosol)
   Genes: ERR2230161.contigs.RAST.CDS.2841 and ERR2230161.contigs.RAST.CDS.2840

109. 3-oxoacyl-[acyl-carrier-protein] reductase (n-C10:0) (3OAR100), EC 1.1.1.100
   3-Oxodecanoyl-[acyl-carrier protein] + H+ + NADPH ⇌ (R)-3-Hydroxydecanoyl-[acyl-carrier protein] + NADP+  (cytosol)
   Genes: ERR2230161.contigs.RAST.CDS.3348 or ERR2230161.contigs.RAST.CDS.881 or ERR2230161.contigs.RAST.CDS.2456

110. enoyl-[acyl-carrier-protein] reductase (NADPH) (n-C8:0) (EAR80y), EC 1.3.1.10
   H+ + NADPH + trans-Oct-2-enoyl-[acyl-carrier protein] → NADP+ + Octanoyl-ACP (n-C8:0ACP)  (cytosol)
   Genes: ERR2230161.contigs.RAST.CDS.1775

111. 8mtnon2eACP[c][e]:nad[c]P+ oxidoreductase (A-specific) (EAR8M9), EC 1.3.1.10
   8-methyl-trans-non-2-enoyl-ACP + H+ + NADPH → 8-methyl-nonanoyl-ACP + NADP+  (cytosol)
   Genes: ERR2230161.contigs.RAST.CDS.1775

112. 8-methyl-nonanoyl-ACPmalonyl-[acyl-carrier-protein] C-acyltransferase (decarboxylating) (3OAS8M9), EC 2.3.1.41
   8-methyl-nonanoyl-ACP + H+ + Malonyl-[acyl-carrier protein] → 10-methyl-3-oxo-undecanoyl-ACP + acyl carrier protein + CO2  (cytosol)
   Genes: ERR2230161.contigs.RAST.CDS.2840 and ERR2230161.contigs.RAST.CDS.2841

113. 10-methyl-3-oxo-undecanoyl-ACPNADP+ oxidoreductase (3OAR10M11), EC 1.1.1.100
   10-methyl-3-oxo-undecanoyl-ACP + H+ + NADPH ⇌ 10-methyl-3-hydroxy-undecanoyl-ACP + NADP+  (cytosol)
   Genes: ERR2230161.contigs.RAST.CDS.3348 or ERR2230161.contigs.RAST.CDS.881 or ERR2230161.contigs.RAST.CDS.2456

114. 8-methyl-trans-non-2-enoyl-ACPNAD+ oxidoreductase (A-specific) (EAR8M9x), EC 1.3.1.9
   8-methyl-trans-non-2-enoyl-ACP + H+ + NADH → 8-methyl-nonanoyl-ACP + NAD+  (cytosol)
   Genes: ERR2230161.contigs.RAST.CDS.2890

115. 3-hydroxyacyl-CoA dehydratase (3-hydroxyisobutyryl-CoA) (ECOAH12), EC 4.2.1.17
   2-Methylprop-2-enoyl-CoA + H2O → (S)-3-Hydroxyisobutyryl-CoA  (cytosol)
   Genes: ERR2230161.contigs.RAST.CDS.3987

116. 2-Methylprop-2-enoyl-CoA (2-Methylbut-2-enoyl-CoA) (ECOAH9), EC 4.2.1.17
   2-methylcrotonoyl-CoA(4-) + H2O ⇌ (2S,3S)-3-hydroxy-2-methylbutanoyl-CoA(4-)  (cytosol)
   Genes: ERR2230161.contigs.RAST.CDS.3987 or (ERR2230161.contigs.RAST.CDS.846 or ERR2230161.contigs.RAST.CDS.847)

117. 3-hydroxyacyl-CoA dehydrogenase (2-Methylacetoacetyl-CoA) (HACD9), EC 1.1.1.35
   (2S,3S)-3-hydroxy-2-methylbutanoyl-CoA(4-) + NAD+ ⇌ 2-methylacetoacetyl-CoA(4-) + H+ + NADH  (cytosol)
   Genes: (ERR2230161.contigs.RAST.CDS.847 or ERR2230161.contigs.RAST.CDS.846) and (ERR2230161.contigs.RAST.CDS.846 or ERR2230161.contigs.RAST.CDS.847)

118. Fatty-Acid- Coenzyme A Ligase (Tetradecanoate) (FACOAL140i), EC 6.2.1.3
   ATP + CoA + tetradecanoate (n-C14:0) → AMP + Diphosphate + Tetradecanoyl-CoA (n-C14:0CoA)  (cytosol)
   Genes: ERR2230161.contigs.RAST.CDS.2713 or ERR2230161.contigs.RAST.CDS.1656 or ERR2230161.contigs.RAST.CDS.14 or ERR2230161.contigs.RAST.CDS.3989 or ERR2230161.contigs.RAST.CDS.620 or ERR2230161.contigs.RAST.CDS.2760 or ERR2230161.contigs.RAST.CDS.1868 or ERR2230161.contigs.RAST.CDS.18 or ERR2230161.contigs.RAST.CDS.397

119. C160 Fatty Acid Activation (FACOAL160i), EC 6.2.1.3
   ATP + CoA + Hexadecanoate (n-C16:0) → AMP + Palmitoyl-CoA (n-C16:0CoA) + Diphosphate  (cytosol)
   Genes: (ERR2230161.contigs.RAST.CDS.2713 or ERR2230161.contigs.RAST.CDS.18 or ERR2230161.contigs.RAST.CDS.397 or ERR2230161.contigs.RAST.CDS.2760 or ERR2230161.contigs.RAST.CDS.1868 or ERR2230161.contigs.RAST.CDS.3989 or ERR2230161.contigs.RAST.CDS.14 or ERR2230161.contigs.RAST.CDS.620 or ERR2230161.contigs.RAST.CDS.1656) or (ERR2230161.contigs.RAST.CDS.942 or ERR2230161.contigs.RAST.CDS.1868)

120. Fatty-Acid- Coenzyme A Ligase (Hexadecenoate) (FACOAL161)
   ATP + CoA + Hexadecenoate (n-C16:1) ⇌ AMP + Hexadecenoyl-CoA (n-C16:1CoA) + Diphosphate  (cytosol)
   Genes: ERR2230161.contigs.RAST.CDS.397 or ERR2230161.contigs.RAST.CDS.18 or ERR2230161.contigs.RAST.CDS.2760 or ERR2230161.contigs.RAST.CDS.1868 or ERR2230161.contigs.RAST.CDS.620 or ERR2230161.contigs.RAST.CDS.3989 or ERR2230161.contigs.RAST.CDS.14 or ERR2230161.contigs.RAST.CDS.1656 or ERR2230161.contigs.RAST.CDS.2713

121. C180 Fatty Acid Activation (FACOAL180i), EC 6.2.1.3
   ATP + CoA + octadecanoate (n-C18:0) → AMP + Diphosphate + Stearoyl-CoA (n-C18:0CoA)  (cytosol)
   Genes: ERR2230161.contigs.RAST.CDS.2713 or ERR2230161.contigs.RAST.CDS.620 or ERR2230161.contigs.RAST.CDS.3989 or ERR2230161.contigs.RAST.CDS.14 or ERR2230161.contigs.RAST.CDS.1656 or ERR2230161.contigs.RAST.CDS.18 or ERR2230161.contigs.RAST.CDS.397 or ERR2230161.contigs.RAST.CDS.1868 or ERR2230161.contigs.RAST.CDS.2760

122. C181 Fatty Acid Activation (FACOAL181i), EC 6.2.1.3
   ATP + CoA + octadecenoate (n-C18:1) → AMP + Octadecenoyl-CoA (n-C18:1CoA) + Diphosphate  (cytosol)
   Genes: ERR2230161.contigs.RAST.CDS.397 or ERR2230161.contigs.RAST.CDS.18 or ERR2230161.contigs.RAST.CDS.1868 or ERR2230161.contigs.RAST.CDS.2760 or ERR2230161.contigs.RAST.CDS.3989 or ERR2230161.contigs.RAST.CDS.14 or ERR2230161.contigs.RAST.CDS.620 or ERR2230161.contigs.RAST.CDS.1656 or ERR2230161.contigs.RAST.CDS.2713

123. fatty-acid--CoA ligase (ANTEISO15) (FACOALAI15), EC 6.2.1.3
   ATP + CoA + Fatty acid (Anteiso-C15:0) ⇌ fa4coa,Anteiso-C15:0 CoA Anteisopentadecanoyl-CoA + AMP + Diphosphate  (cytosol)
   Genes: ERR2230161.contigs.RAST.CDS.1868 or ERR2230161.contigs.RAST.CDS.2760 or ERR2230161.contigs.RAST.CDS.18 or ERR2230161.contigs.RAST.CDS.397 or ERR2230161.contigs.RAST.CDS.1656 or ERR2230161.contigs.RAST.CDS.14 or ERR2230161.contigs.RAST.CDS.3989 or ERR2230161.contigs.RAST.CDS.620 or ERR2230161.contigs.RAST.CDS.2713

124. fatty-acid--CoA ligase (ANTEISO17) (FACOALAI17), EC 6.2.1.3
   ATP + CoA + Fatty acid (Anteiso-C17:0) ⇌ fa12coa,Anteiso-C17:0 CoA Anteisoheptadecanoyl-CoA + AMP + Diphosphate  (cytosol)
   Genes: ERR2230161.contigs.RAST.CDS.397 or ERR2230161.contigs.RAST.CDS.18 or ERR2230161.contigs.RAST.CDS.1868 or ERR2230161.contigs.RAST.CDS.2760 or ERR2230161.contigs.RAST.CDS.620 or ERR2230161.contigs.RAST.CDS.14 or ERR2230161.contigs.RAST.CDS.3989 or ERR2230161.contigs.RAST.CDS.1656 or ERR2230161.contigs.RAST.CDS.2713

125. fatty-acid--CoA ligase (ISO14) (FACOALI14), EC 6.2.1.3
   ATP + CoA + Fatty acid (Iso-C14:0) ⇌ AMP + fa1coa,Iso-C14:0 CoA Isotetradecanoyl-CoA + Diphosphate  (cytosol)
   Genes: ERR2230161.contigs.RAST.CDS.2713 or ERR2230161.contigs.RAST.CDS.1656 or ERR2230161.contigs.RAST.CDS.620 or ERR2230161.contigs.RAST.CDS.3989 or ERR2230161.contigs.RAST.CDS.14 or ERR2230161.contigs.RAST.CDS.1868 or ERR2230161.contigs.RAST.CDS.2760 or ERR2230161.contigs.RAST.CDS.397 or ERR2230161.contigs.RAST.CDS.18

126. fatty-acid--CoA ligase (ISO15) (FACOALI15), EC 6.2.1.3
   ATP + CoA + Fatty acid (Iso-C15:0) ⇌ AMP + fa3coa,Iso-C15:0 CoA Isopentadecanoyl-CoA + Diphosphate  (cytosol)
   Genes: ERR2230161.contigs.RAST.CDS.3989 or ERR2230161.contigs.RAST.CDS.14 or ERR2230161.contigs.RAST.CDS.620 or ERR2230161.contigs.RAST.CDS.1656 or ERR2230161.contigs.RAST.CDS.18 or ERR2230161.contigs.RAST.CDS.397 or ERR2230161.contigs.RAST.CDS.2760 or ERR2230161.contigs.RAST.CDS.1868 or ERR2230161.contigs.RAST.CDS.2713

127. fatty-acid--CoA ligase (ISO16) (FACOALI16), EC 6.2.1.3
   ATP + CoA + Fatty acid (iso-C16:0) ⇌ AMP + fa6coa,Iso-C16:0 CoA Isohexadecanoyl-CoA + Diphosphate  (cytosol)
   Genes: ERR2230161.contigs.RAST.CDS.1656 or ERR2230161.contigs.RAST.CDS.14 or ERR2230161.contigs.RAST.CDS.3989 or ERR2230161.contigs.RAST.CDS.620 or ERR2230161.contigs.RAST.CDS.1868 or ERR2230161.contigs.RAST.CDS.2760 or ERR2230161.contigs.RAST.CDS.397 or ERR2230161.contigs.RAST.CDS.18 or ERR2230161.contigs.RAST.CDS.2713

128. fatty-acid--CoA ligase (ISO17) (FACOALI17), EC 6.2.1.3
   ATP + CoA + Fatty acid (Iso-C17:0) ⇌ AMP + fa11coa, Iso-C17:0 CoA Isoheptadecanoyl-CoA + Diphosphate  (cytosol)
   Genes: ERR2230161.contigs.RAST.CDS.18 or ERR2230161.contigs.RAST.CDS.397 or ERR2230161.contigs.RAST.CDS.2760 or ERR2230161.contigs.RAST.CDS.1868 or ERR2230161.contigs.RAST.CDS.14 or ERR2230161.contigs.RAST.CDS.3989 or ERR2230161.contigs.RAST.CDS.620 or ERR2230161.contigs.RAST.CDS.1656 or ERR2230161.contigs.RAST.CDS.2713

129. 3-hydroxyacyl-CoA dehydrogenase (acetoacetyl-CoA) (HACD1), EC 1.1.1.35
   Acetoacetyl-CoA + H+ + NADH ⇌ (S)-3-hydroxybutanoyl-CoA(4-) + NAD+  (cytosol)
   Genes: (ERR2230161.contigs.RAST.CDS.847 or ERR2230161.contigs.RAST.CDS.846) and (ERR2230161.contigs.RAST.CDS.847 or ERR2230161.contigs.RAST.CDS.846)

130. 3-hydroxyacyl-CoA dehydratase (3-hydroxybutanoyl-CoA) (ECOAH1), EC 4.2.1.17
   (S)-3-hydroxybutanoyl-CoA(4-) ⇌ crotonoyl-CoA(4-) + H2O  (cytosol)
   Genes: ERR2230161.contigs.RAST.CDS.3987

131. 3-hydroxyacyl-CoA dehydrogenase (3-oxohexanoyl-CoA) (HACD2), EC 1.1.1.35
   3-Oxohexanoyl-CoA + H+ + NADH ⇌ (S)-3-Hydroxyhexanoyl-CoA + NAD+  (cytosol)
   Genes: (ERR2230161.contigs.RAST.CDS.846 or ERR2230161.contigs.RAST.CDS.847) and (ERR2230161.contigs.RAST.CDS.846 or ERR2230161.contigs.RAST.CDS.847)

132. 3-hydroxyacyl-CoA dehydrogenase (3-oxooctanoyl-CoA) (HACD3), EC 1.1.1.35
   3-Oxooctanoyl-CoA + H+ + NADH ⇌ (S)-3-Hydroxyoctanoyl-CoA + NAD+  (cytosol)
   Genes: (ERR2230161.contigs.RAST.CDS.846 or ERR2230161.contigs.RAST.CDS.847) and (ERR2230161.contigs.RAST.CDS.846 or ERR2230161.contigs.RAST.CDS.847)

133. 3-hydroxyacyl-CoA dehydratase (3-hydroxyoctanoyl-CoA) (ECOAH3), EC 4.2.1.17
   (S)-3-Hydroxyoctanoyl-CoA ⇌ H2O + trans-Oct-2-enoyl-CoA  (cytosol)
   Genes: ERR2230161.contigs.RAST.CDS.3987

134. 3-hydroxyacyl-CoA dehydrogenase (3-oxodecanoyl-CoA) (HACD4), EC 1.1.1.35
   3-Oxodecanoyl-CoA + H+ + NADH ⇌ (S)-3-Hydroxydecanoyl-CoA + NAD+  (cytosol)
   Genes: (ERR2230161.contigs.RAST.CDS.847 or ERR2230161.contigs.RAST.CDS.846) and (ERR2230161.contigs.RAST.CDS.846 or ERR2230161.contigs.RAST.CDS.847)

135. 3-hydroxyacyl-CoA dehydratase (3-hydroxydecanoyl-CoA) (ECOAH4), EC 4.2.1.17
   (S)-3-Hydroxydecanoyl-CoA ⇌ trans-Dec-2-enoyl-CoA + H2O  (cytosol)
   Genes: ERR2230161.contigs.RAST.CDS.3987

136. 3-hydroxyacyl-CoA dehydrogenase (3-oxododecanoyl-CoA) (HACD5), EC 1.1.1.35
   3-Oxododecanoyl-CoA + H+ + NADH ⇌ (S)-3-Hydroxydodecanoyl-CoA + NAD+  (cytosol)
   Genes: (ERR2230161.contigs.RAST.CDS.847 or ERR2230161.contigs.RAST.CDS.846) and (ERR2230161.contigs.RAST.CDS.846 or ERR2230161.contigs.RAST.CDS.847)

137. 3-hydroxyacyl-CoA dehydratase (3-hydroxydodecanoyl-CoA) (ECOAH5), EC 4.2.1.17
   (S)-3-Hydroxydodecanoyl-CoA ⇌ trans-Dodec-2-enoyl-CoA + H2O  (cytosol)
   Genes: ERR2230161.contigs.RAST.CDS.3987

138. 3-hydroxyacyl-CoA dehydrogenase (3-oxotetradecanoyl-CoA) (HACD6), EC 1.1.1.35
   3-Oxotetradecanoyl-CoA + H+ + NADH ⇌ (S)-3-Hydroxytetradecanoyl-CoA + NAD+  (cytosol)
   Genes: (ERR2230161.contigs.RAST.CDS.846 or ERR2230161.contigs.RAST.CDS.847) and (ERR2230161.contigs.RAST.CDS.847 or ERR2230161.contigs.RAST.CDS.846)

139. 3-hydroxyacyl-CoA dehydratase (3-hydroxytetradecanoyl-CoA) (ECOAH6), EC 4.2.1.17
   (S)-3-Hydroxytetradecanoyl-CoA ⇌ H2O + trans-Tetradec-2-enoyl-CoA  (cytosol)
   Genes: ERR2230161.contigs.RAST.CDS.3987

140. 3-hydroxyacyl-CoA dehydrogenase (3-oxohexadecanoyl-CoA) (HACD7), EC 1.1.1.35
   3-oxopalmitoyl-CoA(4-) + H+ + NADH ⇌ (S)-3-Hydroxyhexadecanoyl-CoA + NAD+  (cytosol)
   Genes: (ERR2230161.contigs.RAST.CDS.846 or ERR2230161.contigs.RAST.CDS.847) and (ERR2230161.contigs.RAST.CDS.847 or ERR2230161.contigs.RAST.CDS.846)

141. 3-hydroxyacyl-CoA dehydratase (3-hydroxyhexadecanoyl-CoA) (ECOAH7), EC 4.2.1.17
   (S)-3-Hydroxyhexadecanoyl-CoA ⇌ H2O + trans-Hexadec-2-enoyl-CoA  (cytosol)
   Genes: ERR2230161.contigs.RAST.CDS.3987

142. 3-hydroxyadipyl-CoA dehydrogenase (NADH) (HADPCOADH3), EC 1.1.1.35
   (3S)-3-Hydroxyadipyl-CoA + NAD+ → H+ + NADH + 3-Oxoadipyl-CoA  (cytosol)
   Genes: (ERR2230161.contigs.RAST.CDS.847 or ERR2230161.contigs.RAST.CDS.846) and (ERR2230161.contigs.RAST.CDS.846 or ERR2230161.contigs.RAST.CDS.847)

143. beta-ketoacyl-ACP synthase (KAS14), EC 2.3.1.41
   Acetyl-ACP + H+ + Malonyl-[acyl-carrier protein] → acyl carrier protein + Acetoacetyl-ACP + CO2  (cytosol)
   Genes: ERR2230161.contigs.RAST.CDS.2841 and ERR2230161.contigs.RAST.CDS.2840

144. 3-oxoacyl-[acyl-carrier-protein] reductase (n-C4:0) (3OAR40), EC 1.1.1.100
   Acetoacetyl-ACP + H+ + NADPH ⇌ (3R)-3-Hydroxyacyl-[acyl-carrier protein] + NADP+  (cytosol)
   Genes: ERR2230161.contigs.RAST.CDS.2456 or ERR2230161.contigs.RAST.CDS.3348 or ERR2230161.contigs.RAST.CDS.881